# Valine, leucine and isoleucine degradation - Achromobacter sp. B7
KEGG pathway achb00280
Organism: Achromobacter sp. B7 (Prokaryotes > Bacteria > Betaproteobacteria > Achromobacter)
Projected from a reference pathway through KEGG orthologs, so not all of it need apply to this organism.
Class: Metabolism > Amino acid metabolism

[Leucine degradation, leucine => acetoacetate + acetyl-CoA (module M00036, complete in this genome)]
(1) L-Leucine <=> 4-Methyl-2-oxopentanoate. L-Leucine + 2-Oxoglutarate <=> 4-Methyl-2-oxopentanoate + L-Glutamate (R01090, EC 2.6.1.42). Catalysed by branched-chain amino acid aminotransferase: DVB37_05800.
(2) 4-Methyl-2-oxopentanoate + Enzyme N6-(lipoyl)lysine => [Dihydrolipoyllysine-residue (2-methylpropanoyl)transferase] S-(3-methylbutanoyl)dihydrolipoyllysine. 4-Methyl-2-oxopentanoate + Thiamin diphosphate <=> 3-Methyl-1-hydroxybutyl-ThPP + CO2 (R07601, EC 1.2.4.4). Catalysed by 2-oxoisovalerate dehydrogenase E1 component subunit alpha: DVB37_09945; 2-oxoisovalerate dehydrogenase E1 component subunit beta: DVB37_09950; 2-oxoisovalerate dehydrogenase E1 component: DVB37_25530. Then: 3-Methyl-1-hydroxybutyl-ThPP + Enzyme N6-(lipoyl)lysine <=> [Dihydrolipoyllysine-residue (2-methylpropanoyl)transferase] S-(3-methylbutanoyl)dihydrolipoyllysine + Thiamin diphosphate (R07602, EC 1.2.4.4). Catalysed by 2-oxoisovalerate dehydrogenase E1 component subunit alpha: DVB37_09945; 2-oxoisovalerate dehydrogenase E1 component subunit beta: DVB37_09950; 2-oxoisovalerate dehydrogenase E1 component: DVB37_25530.
(3) [Dihydrolipoyllysine-residue (2-methylpropanoyl)transferase] S-(3-methylbutanoyl)dihydrolipoyllysine => 3-Methylbutanoyl-CoA + Enzyme N6-(dihydrolipoyl)lysine. 3-Methylbutanoyl-CoA + Enzyme N6-(dihydrolipoyl)lysine <=> CoA + [Dihydrolipoyllysine-residue (2-methylpropanoyl)transferase] S-(3-methylbutanoyl)dihydrolipoyllysine (R04097, EC 2.3.1.168). Catalysed by 2-oxoisovalerate dehydrogenase E2 component (dihydrolipoyl transacylase): DVB37_09955.
(4) Enzyme N6-(dihydrolipoyl)lysine => Enzyme N6-(lipoyl)lysine. Enzyme N6-(dihydrolipoyl)lysine + NAD+ <=> Enzyme N6-(lipoyl)lysine + NADH + H+ (R07618, EC 1.8.1.4). Catalysed by dihydrolipoyl dehydrogenase: lpdA (DVB37_06490), lpdA (DVB37_09960), lpdA (DVB37_10305), DVB37_12585, lpdA (DVB37_25545).
(5) From the product of step 3: 3-Methylbutanoyl-CoA => 3-Methylcrotonyl-CoA. 3-Methylbutanoyl-CoA + FAD <=> 3-Methylcrotonyl-CoA + FADH2 (R04095, EC 1.3.8.4, 1.3.8.7). Catalysed by acyl-CoA dehydrogenase: DVB37_10645, DVB37_12820, DVB37_24935; isovaleryl-CoA dehydrogenase: DVB37_00525.
(6) 3-Methylcrotonyl-CoA => 3-Methylglutaconyl-CoA. ATP + 3-Methylcrotonyl-CoA + HCO3- <=> ADP + Orthophosphate + 3-Methylglutaconyl-CoA (R04138, EC 6.4.1.4). Catalysed by 3-methylcrotonyl-CoA carboxylase alpha subunit: DVB37_00505; 3-methylcrotonyl-CoA carboxylase beta subunit: DVB37_00510.
(7) 3-Methylglutaconyl-CoA <=> (S)-3-Hydroxy-3-methylglutaryl-CoA. (S)-3-Hydroxy-3-methylglutaryl-CoA <=> 3-Methylglutaconyl-CoA + H2O (R02085, EC 4.2.1.18). Catalysed by methylglutaconyl-CoA hydratase: DVB37_09535.
(8) (S)-3-Hydroxy-3-methylglutaryl-CoA => Acetoacetate. (S)-3-Hydroxy-3-methylglutaryl-CoA <=> Acetyl-CoA + Acetoacetate (R01360, EC 4.1.3.4). Catalysed by hydroxymethylglutaryl-CoA lyase: DVB37_20470, DVB37_23520, DVB37_26375.

[Further reactions]
* Propanoyl-CoA => (S)-Methylmalonyl-CoA. ATP + Propanoyl-CoA + HCO3- <=> ADP + Orthophosphate + (S)-Methylmalonyl-CoA (R01859, EC 6.4.1.3). Catalysed by acetyl-CoA/propionyl-CoA/long-chain acyl-CoA carboxylase, biotin carboxylase, biotin carboxyl carrier protein: DVB37_13650.
* 3-Methyl-2-oxobutanoic acid + Thiamin diphosphate => 2-Methyl-1-hydroxypropyl-ThPP. 3-Methyl-2-oxobutanoic acid + Thiamin diphosphate <=> 2-Methyl-1-hydroxypropyl-ThPP + CO2 (R07599, EC 1.2.4.4). Catalysed by 2-oxoisovalerate dehydrogenase E1 component subunit alpha: DVB37_09945; 2-oxoisovalerate dehydrogenase E1 component subunit beta: DVB37_09950; 2-oxoisovalerate dehydrogenase E1 component: DVB37_25530.
* 2-Methyl-1-hydroxypropyl-ThPP + Enzyme N6-(lipoyl)lysine <=> [Dihydrolipoyllysine-residue (2-methylpropanoyl)transferase] S-(2-methylpropanoyl)dihydrolipoyllysine + Thiamin diphosphate (R07600, EC 1.2.4.4). Catalysed by 2-oxoisovalerate dehydrogenase E1 component subunit alpha: DVB37_09945; 2-oxoisovalerate dehydrogenase E1 component subunit beta: DVB37_09950; 2-oxoisovalerate dehydrogenase E1 component: DVB37_25530.
* (S)-3-Methyl-2-oxopentanoic acid + Thiamin diphosphate => 2-Methyl-1-hydroxybutyl-ThPP. (S)-3-Methyl-2-oxopentanoic acid + Thiamin diphosphate <=> 2-Methyl-1-hydroxybutyl-ThPP + CO2 (R07603, EC 1.2.4.4). Catalysed by 2-oxoisovalerate dehydrogenase E1 component subunit alpha: DVB37_09945; 2-oxoisovalerate dehydrogenase E1 component subunit beta: DVB37_09950; 2-oxoisovalerate dehydrogenase E1 component: DVB37_25530.
* Enzyme N6-(lipoyl)lysine + 2-Methyl-1-hydroxybutyl-ThPP => [Dihydrolipoyllysine-residue (2-methylpropanoyl)transferase] S-(2-methylbutanoyl)dihydrolipoyllysine + Thiamin diphosphate. 2-Methyl-1-hydroxybutyl-ThPP + Enzyme N6-(lipoyl)lysine <=> [Dihydrolipoyllysine-residue (2-methylpropanoyl)transferase] S-(2-methylbutanoyl)dihydrolipoyllysine + Thiamin diphosphate (R07604, EC 1.2.4.4). Catalysed by 2-oxoisovalerate dehydrogenase E1 component subunit alpha: DVB37_09945; 2-oxoisovalerate dehydrogenase E1 component subunit beta: DVB37_09950; 2-oxoisovalerate dehydrogenase E1 component: DVB37_25530.
* [Dihydrolipoyllysine-residue (2-methylpropanoyl)transferase] S-(2-methylbutanoyl)dihydrolipoyllysine => (S)-2-Methylbutanoyl-CoA + Enzyme N6-(dihydrolipoyl)lysine. (S)-2-Methylbutanoyl-CoA + Enzyme N6-(dihydrolipoyl)lysine <=> CoA + [Dihydrolipoyllysine-residue (2-methylpropanoyl)transferase] S-(2-methylbutanoyl)dihydrolipoyllysine (R03174, EC 2.3.1.168). Catalysed by 2-oxoisovalerate dehydrogenase E2 component (dihydrolipoyl transacylase): DVB37_09955.
* (S)-2-Methylbutanoyl-CoA => 2-Methylbut-2-enoyl-CoA. (S)-2-Methylbutanoyl-CoA + Acceptor <=> 2-Methylbut-2-enoyl-CoA + Reduced acceptor (R03172, EC 1.3.8.1, 1.3.8.7). Catalysed by butyryl-CoA dehydrogenase: DVB37_12340; acyl-CoA dehydrogenase: DVB37_10645, DVB37_12820, DVB37_24935.
* 2-Methylbut-2-enoyl-CoA => (2S,3S)-3-Hydroxy-2-methylbutanoyl-CoA. (2S,3S)-3-Hydroxy-2-methylbutanoyl-CoA <=> 2-Methylbut-2-enoyl-CoA + H2O (R04204, EC 4.2.1.17). Catalysed by enoyl-CoA hydratase: DVB37_01735; 3-hydroxyacyl-CoA dehydrogenase / enoyl-CoA hydratase / 3-hydroxybutyryl-CoA epimerase: DVB37_18240.
* (2S,3S)-3-Hydroxy-2-methylbutanoyl-CoA <=> 2-Methylacetoacetyl-CoA. (2S,3S)-3-Hydroxy-2-methylbutanoyl-CoA + NAD+ <=> 2-Methylacetoacetyl-CoA + NADH + H+ (R04203, EC 1.1.1.35). Catalysed by 3-hydroxyacyl-CoA dehydrogenase / enoyl-CoA hydratase / 3-hydroxybutyryl-CoA epimerase: DVB37_18240.
* 2-Methylacetoacetyl-CoA => Propanoyl-CoA + Acetyl-CoA. Propanoyl-CoA + Acetyl-CoA <=> CoA + 2-Methylacetoacetyl-CoA (R00927, EC 2.3.1.16). Catalysed by acetyl-CoA acyltransferase: DVB37_11710, DVB37_15895, DVB37_18255, DVB37_26005.
* Acetyl-CoA <=> Acetoacetyl-CoA. 2 Acetyl-CoA <=> CoA + Acetoacetyl-CoA (R00238, EC 2.3.1.16, 2.3.1.9). Catalysed by acetyl-CoA C-acetyltransferase: DVB37_11710, DVB37_26005, DVB37_00515, DVB37_15025, DVB37_17820, DVB37_18235; acetyl-CoA acyltransferase: DVB37_11710, DVB37_15895, DVB37_18255, DVB37_26005.
* [Dihydrolipoyllysine-residue (2-methylpropanoyl)transferase] S-(2-methylpropanoyl)dihydrolipoyllysine => 2-Methylpropanoyl-CoA + Enzyme N6-(dihydrolipoyl)lysine. 2-Methylpropanoyl-CoA + Enzyme N6-(dihydrolipoyl)lysine <=> CoA + [Dihydrolipoyllysine-residue (2-methylpropanoyl)transferase] S-(2-methylpropanoyl)dihydrolipoyllysine (R02662, EC 2.3.1.168). Catalysed by 2-oxoisovalerate dehydrogenase E2 component (dihydrolipoyl transacylase): DVB37_09955.
* 2-Methylpropanoyl-CoA => 2-Methylprop-2-enoyl-CoA. 2-Methylpropanoyl-CoA + Acceptor <=> 2-Methylprop-2-enoyl-CoA + Reduced acceptor (R02661, EC 1.3.8.1, 1.3.8.7). Catalysed by butyryl-CoA dehydrogenase: DVB37_12340; acyl-CoA dehydrogenase: DVB37_10645, DVB37_12820, DVB37_24935.
* 2-Methylprop-2-enoyl-CoA => (S)-3-Hydroxyisobutyryl-CoA. 2-Methylprop-2-enoyl-CoA + H2O <=> (S)-3-Hydroxyisobutyryl-CoA (R04224, EC 4.2.1.17). Catalysed by enoyl-CoA hydratase: DVB37_01735; 3-hydroxyacyl-CoA dehydrogenase / enoyl-CoA hydratase / 3-hydroxybutyryl-CoA epimerase: DVB37_18240.
* (S)-3-Hydroxyisobutyrate <=> (S)-Methylmalonate semialdehyde. (S)-3-Hydroxyisobutyrate + NAD+ <=> (S)-Methylmalonate semialdehyde + NADH + H+ (R05066, EC 1.1.1.31). Catalysed by 3-hydroxyisobutyrate dehydrogenase: mmsB (DVB37_10870), DVB37_15780.
* (S)-Methylmalonate semialdehyde => Methylmalonate. (S)-Methylmalonate semialdehyde + NAD+ + H2O <=> Methylmalonate + NADH + H+ (R03869, EC 1.2.1.3). Catalysed by aldehyde dehydrogenase (NAD+): DVB37_09895, DVB37_24550.
* Methylmalonate => (R)-Methylmalonyl-CoA. Methylmalonate + CoA + ATP <=> (R)-Methylmalonyl-CoA + AMP + Diphosphate (R03383, EC 6.2.1.-). Catalysed by malonyl-CoA/methylmalonyl-CoA synthetase: DVB37_17760.
* 3-Methylcrotonyl-CoA <=> 3-Hydroxyisovaleryl-CoA. 3-Hydroxyisovaleryl-CoA <=> 3-Methylcrotonyl-CoA + H2O (R04137, EC 4.2.1.17). Catalysed by enoyl-CoA hydratase: DVB37_01735; 3-hydroxyacyl-CoA dehydrogenase / enoyl-CoA hydratase / 3-hydroxybutyryl-CoA epimerase: DVB37_18240.
* Acetoacetate <=> Acetoacetyl-CoA. Succinyl-CoA + Acetoacetate <=> Succinate + Acetoacetyl-CoA (R00410, EC 2.8.3.5). Catalysed by 3-oxoacid CoA-transferase subunit A: DVB37_06225; 3-oxoacid CoA-transferase subunit B: DVB37_06230.
* L-Valine <=> 3-Methyl-2-oxobutanoic acid. L-Valine + 2-Oxoglutarate <=> 3-Methyl-2-oxobutanoic acid + L-Glutamate (R01214, EC 2.6.1.42). Catalysed by branched-chain amino acid aminotransferase: DVB37_05800.
* 2-Methyl-3-oxopropanoate => Propanoyl-CoA. 2-Methyl-3-oxopropanoate + CoA + NAD+ <=> Propanoyl-CoA + CO2 + NADH + H+ (R00922, EC 1.2.1.27). Catalysed by malonate-semialdehyde dehydrogenase (acetylating) / methylmalonate-semialdehyde dehydrogenase: mmsA (DVB37_06115), mmsA (DVB37_24165).
* L-Isoleucine <=> (S)-3-Methyl-2-oxopentanoic acid. L-Isoleucine + 2-Oxoglutarate <=> (S)-3-Methyl-2-oxopentanoic acid + L-Glutamate (R02199, EC 2.6.1.42). Catalysed by branched-chain amino acid aminotransferase: DVB37_05800.
* L-3-Aminoisobutanoate <=> (S)-Methylmalonate semialdehyde. L-Alanine + (S)-Methylmalonate semialdehyde <=> Pyruvate + L-3-Aminoisobutanoate (R04187, EC 2.6.1.18). Catalysed by beta-alanine--pyruvate transaminase: DVB37_06165, DVB37_24160.

[Modules complete in this genome]
* Leucine degradation, leucine => acetoacetate + acetyl-CoA (M00036)
